Organism: Otariodibacter oris. Proteins placed by automatic annotation (unreviewed entries).

Sub-pathway: indole and pyruvate from L-tryptophan
Step 1 of 1: tryptophanase (EC 4.1.99.1). Genes: tnaA (DES31_1356, A0A420XG31)
  L-tryptophan + H2O = indole + pyruvate + NH4(+) [RHEA:19553]

Pathway: L-tryptophan degradation via pyruvate pathway (amino-acid degradation) in Otariodibacter oris.
